# KIF2B
Organism: Homo sapiens
Evidence: text mining, prediction, high-throughput screens or automatic expansion of pathway diagrams; not curated as such by hand
Identifier: Q8N4N8
Protein name: Kinesin-like protein KIF2B

Text-mined or predicted regulation:
1. Transcription factors without a cited paper, each regulates transcription of KIF2B: CEBPA, CTCF, E2F1, EGR1, FOS, FOXA1, GATA2, GATA3, HIF1A, HNF4A, MITF, PRDM14, RUNX1, STAT1, TAL1, TP53 [PAZAR, DoRothEA confidence D]